Streptomycin biosynthesis - Prodigiosinella confusarubida ATCC 39006
KEGG pathway serq00521
Organism: Prodigiosinella confusarubida ATCC 39006 (Prokaryotes > Bacteria > Enterobacteria > Prodigiosinella)
Projected from a reference pathway through KEGG orthologs, so not all of it need apply to this organism.
Class: Metabolism > Biosynthesis of other secondary metabolites

Streptomycin is an aminocyclitol-aminoglycoside antibiotic produced by Streptomyces griseus. Streptomycin consists of aminocyclitol (streptidine), 6-deoxyhexose (streptose), and N-methyl-L-glucosamine moieties, which are formed by independent biosynthetic pathways. All of the moieties are derived from D-glucose. The streptidine moiety is synthesized via myo-inositol, which is then oxidized at C-1 and transaminated to give scyllo-inosamine. After phosphorylation, the compound is transamidinated by arginine. The same procedure is repeated at the C-3 position. The streptose moiety is made from D-glucose via a dTDP-glucose pathway. The exact biosynthetic route for the N-methyl-L-glucosamine moiety is unknown, though the biosynthetic gene cluster have been proposed.

dTDP-L-Rha biosynthesis, Glc-1P => dTDP-L-Rha (module M00793, complete in this genome):
1. D-Glucose 1-phosphate => dTDP-glucose. dTTP + D-Glucose 1-phosphate <=> Diphosphate + dTDP-glucose (R02328, EC 2.7.7.24). Catalysed by glucose-1-phosphate thymidylyltransferase: rfbA (CWC46_21680).
2. dTDP-glucose => dTDP-4-oxo-6-deoxy-D-glucose. dTDP-glucose <=> dTDP-4-oxo-6-deoxy-D-glucose + H2O (R06513, EC 4.2.1.46). Catalysed by dTDP-glucose 4,6-dehydratase: rfbB (CWC46_21685).
3. dTDP-4-oxo-6-deoxy-D-glucose <=> dTDP-4-dehydro-beta-L-rhamnose (R06514, EC 5.1.3.13). Catalysed by dTDP-4-dehydrorhamnose 3,5-epimerase: rfbC (CWC46_21670).
4. dTDP-4-dehydro-beta-L-rhamnose => dTDP-L-rhamnose. dTDP-L-rhamnose + NADP+ <=> dTDP-4-dehydro-beta-L-rhamnose + NADPH + H+ (R02777, EC 1.1.1.133). Catalysed by dTDP-4-dehydrorhamnose reductase: rfbD (CWC46_21675).

Further reactions:
D-Glucose 1-phosphate <=> D-Glucose 6-phosphate (R08639, EC 5.4.2.2). Catalysed by phosphoglucomutase: CWC46_18195.
1D-myo-Inositol 3-phosphate => myo-Inositol. 1D-myo-Inositol 3-phosphate + H2O <=> myo-Inositol + Orthophosphate (R01187, EC 3.1.3.25). Catalysed by myo-inositol-1(or 4)-monophosphatase: CWC46_13430, CWC46_09400, CWC46_09040.
myo-Inositol => 2,4,6/3,5-Pentahydroxycyclohexanone. myo-Inositol + NAD+ <=> 2,4,6/3,5-Pentahydroxycyclohexanone + NADH + H+ (R01183, EC 1.1.1.18). Catalysed by myo-inositol 2-dehydrogenase / D-chiro-inositol 1-dehydrogenase: iolG (CWC46_21300).
D-Glucose => D-Glucose 6-phosphate. ATP + D-Glucose <=> ADP + D-Glucose 6-phosphate (R00299, EC 2.7.1.2). Catalysed by glucokinase: CWC46_01620.

Compounds on the reference map, across all species:
D-Glucose; D-Glucose 6-phosphate; D-Glucose 1-phosphate; myo-Inositol; Streptomycin; dTDP-4-dehydro-beta-L-rhamnose; 2,4,6/3,5-Pentahydroxycyclohexanone; dTDP-glucose; Streptidine 6-phosphate; Streptomycin 6-phosphate; 1-Amino-1-deoxy-scyllo-inositol; Dihydrostreptomycin 6-phosphate; 1-Amino-1-deoxy-scyllo-inositol 4-phosphate; 1-Guanidino-1-deoxy-scyllo-inositol 4-phosphate; 1D-1-Guanidino-3-amino-1,3-dideoxy-scyllo-inositol; dTDP-L-rhamnose; dTDP-L-dihydrostreptose; 1D-myo-Inositol 3-phosphate; 1-Guanidino-1-deoxy-scyllo-inositol; 1D-1-Guanidino-1-deoxy-3-dehydro-scyllo-inositol; O-(1->4)-alpha-L-Dihydrostreptosyl-streptidine 6-phosphate; NDP-N-methyl-L-glucosamine; N1-Amidinostreptamine 6-phosphate; dTDP-4-oxo-6-deoxy-D-glucose

Modules complete in this genome:
dTDP-L-Rha biosynthesis, Glc-1P => dTDP-L-Rha (M00793)

Related pathways:
Polyketide sugar unit biosynthesis
